Ubiquinone biosynthesis in Thiocapsa rosea

Class: Cofactor biosynthesis. Proteins placed by automatic annotation (unreviewed entries).

Member: 4-hydroxybenzoate polyprenyltransferase (EC 2.5.1.39). Genes: ubiA (BDD21_0228, A0A495V0E8)
  all-trans-octaprenyl diphosphate + 4-hydroxybenzoate = 4-hydroxy-3-(all-trans-octaprenyl)benzoate + diphosphate [RHEA:27782]
Member: 2-methoxy-6-polyprenyl-1,4-benzoquinol methylase (EC 2.1.1.201); demethylmenaquinone methyltransferase (EC 2.1.1.163). Genes: ubiE (BDD21_1879, A0A495V5E2)
  a 2-methoxy-6-(all-trans-polyprenyl)benzene-1,4-diol + S-adenosyl-L-methionine = a 5-methoxy-2-methyl-3-(all-trans-polyprenyl)benzene-1,4-diol + S-adenosyl-L-homocysteine + H(+) [RHEA:28286]
  a 2-demethylmenaquinol + S-adenosyl-L-methionine = a menaquinol + S-adenosyl-L-homocysteine + H(+) [RHEA:42640]
Member: 4-hydroxy-3-polyprenylbenzoate decarboxylase (EC 4.1.1.98). Genes: ubiD (BDD21_2542, A0A495V9E7)
  a 4-hydroxy-3-(all-trans-polyprenyl)benzoate + H(+) = a 2-(all-trans-polyprenyl)phenol + CO2 [RHEA:41680]
Member: 3-demethylubiquinol 3-O-methyltransferase (EC 2.1.1.64); 2-polyprenyl-6-hydroxyphenol methylase (EC 2.1.1.222). Genes: ubiG (BDD21_3536, A0A495V9H9), ubiG (BDD21_3745, A0A495VA15)
  a 3-demethylubiquinol + S-adenosyl-L-methionine = a ubiquinol + S-adenosyl-L-homocysteine + H(+) [RHEA:44380]
  a 3-(all-trans-polyprenyl)benzene-1,2-diol + S-adenosyl-L-methionine = a 2-methoxy-6-(all-trans-polyprenyl)phenol + S-adenosyl-L-homocysteine + H(+) [RHEA:31411]
Member: 3-demethoxyubiquinol 3-hydroxylase (EC 1.14.99.60). Genes: coq7 (BDD21_1136, A0A495V7P5)
  a 5-methoxy-2-methyl-3-(all-trans-polyprenyl)benzene-1,4-diol + AH2 + O2 = a 3-demethylubiquinol + A + H2O [RHEA:50908]
Other members. Genes: BDD21_1120 (A0A495V374), ubiK (BDD21_1669, A0A495V4F2), ubiB (BDD21_1877, A0A495V512), BDD21_1119 (A0A495V587), ubiJ (BDD21_1878, A0A495V795), ubiV (BDD21_4962, A0A495VDQ1), ubiU (BDD21_4961, A0A495VFN6), ubiT (BDD21_4963, A0A495VG22)
